S-adenosyl-L-methionine biosynthesis in Helopsaltes ochotensis

Class: Amino-acid biosynthesis. Proteins placed by automatic annotation (unreviewed entries).

Sub-pathway: S-adenosyl-L-methionine from L-methionine
Step 1 of 1: methionine adenosyltransferase (EC 2.5.1.6). Genes: Mat1a (LOCOCH_R11427, A0A7L1RX78), Mat2a (LOCOCH_R13593, A0A7L1S0U7)
  L-methionine + ATP + H2O = S-adenosyl-L-methionine + phosphate + diphosphate [RHEA:21080]

Not placed at a step:
Other members. Genes: Mat2b (LOCOCH_R08666, A0A7L1RT04)
